RNA polymerase - Granulicella mallensis
KEGG pathway gma03020
Organism: Granulicella mallensis (Prokaryotes > Bacteria > Acidobacteriota > Granulicella)
Derived from the reference map by orthology, which does not show that the pathway is active here.
Class: Genetic Information Processing > Transcription

Genes:
* AciX8_0788: DNA-directed RNA polymerase, beta subunit [K03043; EC 2.7.7.6]
* AciX8_0789: DNA-directed RNA polymerase, beta' subunit [K03046; EC 2.7.7.6]
* AciX8_1027: DNA-directed RNA polymerase, alpha subunit [K03040; EC 2.7.7.6]
* AciX8_1910: RNA polymerase Rpb6 [K03060; EC 2.7.7.6]
